# Basal transcription factors - Venturia canescens
KEGG pathway vcan03022
Organism: Venturia canescens (Eukaryotes > Animals > Insects > Hymenoptera)
Derived from the reference map by orthology, which does not show that the pathway is active here.
Class: Genetic Information Processing > Transcription

## Genes
- TfIIA-L (122411482): transcription initiation factor IIA subunit 1 isoform X1 [K03122]
- TfIIA-S (122412650): transcription initiation factor IIA subunit 2 [K03123]
- TfIIB (122408277): transcription initiation factor IIB isoform X1 [K03124]
- Trf2 (122410670): TATA box-binding protein-like 1 [K03120]
- Trf (122411865): TATA-box-binding protein isoform X1 [K03120]
- Tbp (122411929): TATA-box-binding protein [K03120]
- Taf1 (122410006): transcription initiation factor TFIID subunit 1 [K03125; EC 2.3.1.48, 2.7.11.1]
- Taf2 (122409614): transcription initiation factor TFIID subunit 2 [K03128]
- Taf7 (122417194): transcription initiation factor TFIID subunit 7 [K03132]
- Taf8 (122408797): transcription initiation factor TFIID subunit 8-like [K14649]
- 122413779: transcription initiation factor TFIID subunit 10-like [K03134]
- wda (122405955): TAF5-like RNA polymerase II p300/CBP-associated factor-associated factor 65 kDa subunit 5L [K03130]
- Taf5 (122408537): transcription initiation factor TFIID subunit 5 [K03130]
- 122417177: transcription initiation factor TFIID subunit 4 isoform X1 [K03129]
- Taf12 (122415063): transcription initiation factor TFIID subunit 12 [K03126]
- 122415708: transcription initiation factor TFIID subunit 6-like isoform X1 [K03131]
- Taf9 (122416100): transcription initiation factor TFIID subunit 9 [K03133]
- Taf11 (122412025): transcription initiation factor TFIID subunit 11 [K03135]
- Taf13 (122408582): transcription initiation factor TFIID subunit 13 isoform X1 [K03127]
- TfIIEalpha (122407702): general transcription factor IIE subunit 1 isoform X1 [K03136]
- TfIIEbeta (122417594): general transcription factor IIE subunit 2 [K03137]
- TfIIFalpha (122408785): general transcription factor IIF subunit 1 isoform X1 [K03138]
- TfIIFbeta (122415643): general transcription factor IIF subunit 2 [K03139; EC 5.6.2.-]
- Tfb1 (122416702): general transcription factor IIH subunit 1 isoform X1 [K03141]
- Ssl1 (122409012): general transcription factor IIH subunit 2 [K03142]
- Tfb4 (122406513): general transcription factor IIH subunit 3 [K03143]
- mrn (122415314): general transcription factor IIH subunit 4 [K03144]
- hay (122406744): general transcription and DNA repair factor IIH helicase subunit XPB [K10843; EC 5.6.2.4]
- Xpd (122414756): general transcription and DNA repair factor IIH helicase subunit XPD [K10844; EC 5.6.2.3]
- Cdk7 (122412794): cyclin-dependent kinase 7 [K02202; EC 2.7.11.22, 2.7.11.23]
- Mat1 (122410544): CDK-activating kinase assembly factor MAT1 [K10842]
- CycH (122418216): cyclin-H [K06634]
